Pathway: Naphthalene degradation - Enterococcus faecium Aus0085
KEGG pathway efau00626
Organism: Enterococcus faecium Aus0085 (Prokaryotes > Bacteria > Bacilli > Enterococcus)
The steps and any description are KEGG's general ones. This genome's genes are matched to them by orthology.
Class: Metabolism > Xenobiotics biodegradation and metabolism

## Reactions
- 1-Hydroxymethylnaphthalene => 1-Naphthaldehyde. 1-Hydroxymethylnaphthalene + NAD+ <=> 1-Naphthaldehyde + NADH + H+ (R06917, EC 1.1.1.1). Catalysed by S-(hydroxymethyl)glutathione dehydrogenase / alcohol dehydrogenase: EFAU085_00267; acetaldehyde dehydrogenase / alcohol dehydrogenase: EFAU085_00197.
- (2-Naphthyl)methanol => 2-Naphthaldehyde. (2-Naphthyl)methanol + NAD+ <=> 2-Naphthaldehyde + NADH + H+ (R06927, EC 1.1.1.1). Catalysed by S-(hydroxymethyl)glutathione dehydrogenase / alcohol dehydrogenase: EFAU085_00267; acetaldehyde dehydrogenase / alcohol dehydrogenase: EFAU085_00197.
